Butanoate metabolism in Lactobacillus perolens DSM 12744
Subsystem of EMBL GEMs Lactobacillus perolens DSM 12744, a genome-scale metabolic model of Lactobacillus perolens DSM 12744. It holds 6 reactions and 3 genes.
The model file names no subsystems; reactions are grouped by the subsystem or pathway that their identifiers have in BiGG, VMH, KEGG or MetaCyc, so a group may be only a fragment of its pathway.

1. R R  butanediol dehydrogenase (BTDD_RR), EC 1.1.1.4
   NAD+ + R R 2 3 Butanediol <=> H+ + NADH + R Acetoin  (cytosol)
   Genes: WP_057817679.1

2. Acetoin dehydrogenase (ACTD), EC 1.1.1.303
   NAD+ + R Acetoin => H+ + NADH + Diacetyl  (cytosol)
   Genes: WP_057820362.1

3. Acetoin dehydrogenase (ACTDa)
   NADP+ + R Acetoin => H+ + NADPH + Diacetyl  (cytosol)
   Genes: WP_057820362.1

4. Butyrate kinase (BUTKr), EC 2.7.2.7
   ATP + Butyrate (n-C4:0) => ADP + Butanoyl phosphate  (cytosol)

5. Phosphate butyryltransferase (PBUTT), EC 2.3.1.19
   Butanoyl-CoA + Phosphate <=> CoA + Butanoyl phosphate  (cytosol)
   Genes: WP_057819516.1

6. HCO3 equilibration reaction (HCO3E), EC 4.2.1.1
   CO2 + H2O <=> H+ + Bicarbonate  (cytosol)
   Genes: none (spontaneous)

Genes: WP_057820362.1, WP_057817679.1, WP_057819516.1